AHCYL2: predicted functional interactions
Reactome functional interaction network. Organism: Homo sapiens.

AHCYL2 has a predicted functional interaction (classifier score) with AHCY (0.91), AHCYL1 (0.97).